Organism: Sorghum bicolor
Source: MapMan bin assignment (PLAZA 5.0)

Genes assigned to this bin (2):
- LOC8058036 (kinetochore protein NDC80 homolog)
- Sobic.007G177901

MapMan bin: Cell cycle organisation > mitosis and meiosis > chromosome segregation > kinetochore proteins > NDC80 outer kinetochore complex > component NDC80
Identifier: 13.3.2.3.2.1
Parent bin: Cell cycle organisation > mitosis and meiosis > chromosome segregation > kinetochore proteins > NDC80 outer kinetochore complex
